Dafachronic acid biosynthesis in Strigamia maritima

Class: Steroid hormone biosynthesis. Proteins placed by automatic annotation (unreviewed entries).

Member: cholesterol 7-desaturase (EC 1.14.19.21). Genes: SMAR010370 (T1J9H4)
  cholesterol + NADPH + O2 + H(+) = 7-dehydrocholesterol + NADP(+) + 2 H2O [RHEA:45024]
  cholesterol + NADH + O2 + H(+) = 7-dehydrocholesterol + NAD(+) + 2 H2O [RHEA:51644]
